UDP-alpha-D-glucuronate biosynthesis in Sulfitobacter alexandrii

Class: Nucleotide-sugar biosynthesis. Proteins placed by automatic annotation (unreviewed entries).

Sub-pathway: UDP-alpha-D-glucuronate from UDP-alpha-D-glucose
Step 1 of 1: UDP-glucose 6-dehydrogenase (EC 1.1.1.22). Genes: BOO69_14670 (A0A1J0WJK5)
  UDP-alpha-D-glucose + 2 NAD(+) + H2O = UDP-alpha-D-glucuronate + 2 NADH + 3 H(+) [RHEA:23596]
